One subsystem of EMBL GEMs Roseivirga seohaensis SW 152, a genome-scale metabolic model of Roseivirga seohaensis SW 152: 27 reactions and 15 genes.
The model file names no subsystems; reactions are grouped by the subsystem or pathway that their identifiers have in BiGG, VMH, KEGG or MetaCyc, so a group may be only a fragment of its pathway.

1. L-alanyl-gamma-L-glutamate peptidase, EC 3.4.13.18
   L-alanine-L-glutamate + H2O => L-Alanine + L-Glutamate  (cytosol)
   Genes: WP_062302022.1

2. Murein D,D-endopeptidase (murein4px4px4p) (periplasm)
   H2O + Three disacharide linked murein units (tetrapeptide crosslinked tetrapeptide (A2pm->D-ala) & tetrapeptide corsslinked tetrapeptide (A2pm->D-ala)) (middle of chain) => Three disacharide linked murein units (tetrapeptide crosslinked tetrapeptide (A2pm->D-ala), one uncrosslinked tetrapaptide) (middle of chain)  (periplasm)

3. Murein lytic transglycosylase (murein4px4p4p) (periplasm)
   Three disacharide linked murein units (tetrapeptide crosslinked tetrapeptide (A2pm->D-ala), one uncrosslinked tetrapaptide) (middle of chain) => N-Acetyl-D-glucosamine(anhydrous)N-Acetylmuramyl-tetrapeptide + Two disacharide linked murein units, tetrapeptide corsslinked tetrapeptide (A2pm->D-ala) (middle of chain)  (periplasm)
   Genes: WP_053225112.1 or WP_062299386.1 or WP_062299640.1

4. GlcNAc-anhMurNAc tetrapeptide transport in via proton symport (periplasm)
   N-Acetyl-D-glucosamine(anhydrous)N-Acetylmuramyl-tetrapeptide [periplasm] + H+ [periplasm] => N-Acetyl-D-glucosamine(anhydrous)N-Acetylmuramyl-tetrapeptide [cytosol] + H+ [cytosol]

5. N-Acetyl-D-glucosamine(anhydrous)N-Acetylmuramyl-tetrapeptide amidase
   N-Acetyl-D-glucosamine(anhydrous)N-Acetylmuramyl-tetrapeptide + H2O => L-alanine-D-glutamate-meso-2,6-diaminoheptanedioate-D-alanine + N-Acetyl-D-glucosamine(anhydrous)N-Acetylmuramic acid  (cytosol)
   Genes: WP_062300536.1

6. Tetrapeptide L,D-carboxypeptidase
   L-alanine-D-glutamate-meso-2,6-diaminoheptanedioate-D-alanine + H2O => L-alanine-D-glutamate-meso-2,6-diaminoheptanedioate + D-Alanine  (cytosol)
   Genes: WP_062300587.1

7. UDP-N-acetylmuramate:L-alanyl-gamma-D-glutamyl-meso-diaminopimelate ligase
   L-alanine-D-glutamate-meso-2,6-diaminoheptanedioate + ATP + UDP-N-acetylmuramate => ADP + H+ + Phosphate + UDP-N-acetylmuramoyl-L-alanyl-D-gamma-glutamyl-meso-2,6-diaminopimelate  (cytosol)
   Genes: WP_062300748.1

8. UDP-N-acetylmuramate:L-alanyl-gamma-D-glutamyl-meso-diaminopimelate-D-alanine ligase
   L-alanine-D-glutamate-meso-2,6-diaminoheptanedioate-D-alanine + ATP + UDP-N-acetylmuramate => ADP + H+ + Phosphate + UDP-N-acetylmuramoyl-L-alanyl-D-gamma-glutamyl-meso-2,6-diaminopimelate-D-alanine  (cytosol)
   Genes: WP_062300748.1

9. UDP-N-acetylmuramoyl-L-alanyl-D-gamma-glutamyl-meso-2,6-diaminopimelate-D-alanine L,D-carboxypeptidase
   H2O + UDP-N-acetylmuramoyl-L-alanyl-D-gamma-glutamyl-meso-2,6-diaminopimelate-D-alanine => D-Alanine + UDP-N-acetylmuramoyl-L-alanyl-D-gamma-glutamyl-meso-2,6-diaminopimelate  (cytosol)
   Genes: WP_062300587.1

10. N-Acetyl-D-glucosamine(anhydrous)N-Acetylmuramyl beta -1,4-N-acetylglucosaminidase
   N-Acetyl-D-glucosamine(anhydrous)N-Acetylmuramic acid + H2O => N-Acetyl-D-glucosamine + 1,6-anhydrous-N-Acetylmuramate  (cytosol)

11. N-acetylglucosamine kinase, EC 2.7.1.59
   N-Acetyl-D-glucosamine + ATP => N-Acetyl-D-glucosamine 6-phosphate + ADP + H+  (cytosol)

12. 1,6-anhydrous-N-Acetylmuramate kinase
   1,6-anhydrous-N-Acetylmuramate + ATP + H2O => N-acetylmuramate 6-phosphate + ADP + H+  (cytosol)
   Genes: WP_062300737.1

13. N-Acetyl-D-glucosamine(anhydrous)N-Acetylmuramyl-tetrapeptide L,D-carboxypeptidase
   N-Acetyl-D-glucosamine(anhydrous)N-Acetylmuramyl-tetrapeptide + H2O => D-Alanine + N-Acetyl-D-glucosamine(anhydrous)N-Acetylmuramyl-tripeptide  (cytosol)
   Genes: WP_062300587.1

14. N-Acetyl-D-glucosamine(anhydrous)N-Acetylmuramyl-tripeptide amidase
   N-Acetyl-D-glucosamine(anhydrous)N-Acetylmuramyl-tripeptide + H2O => L-alanine-D-glutamate-meso-2,6-diaminoheptanedioate + N-Acetyl-D-glucosamine(anhydrous)N-Acetylmuramic acid  (cytosol)
   Genes: WP_062300536.1

15. N-Acetyl-D-glucosamine(anhydrous)N-Acetylmuramyl-tetrapeptide beta -1,4-N-acetylglucosaminidase
   N-Acetyl-D-glucosamine(anhydrous)N-Acetylmuramyl-tetrapeptide + H2O => N-Acetyl-D-glucosamine + 1,6-anhydrous-N-Acetylmuramyl-tetrapeptide  (cytosol)

16. Anhydrous-N-Acetylmuramyl-tetrapeptide amidase
   1,6-anhydrous-N-Acetylmuramyl-tetrapeptide + H2O => L-alanine-D-glutamate-meso-2,6-diaminoheptanedioate-D-alanine + 1,6-anhydrous-N-Acetylmuramate  (cytosol)
   Genes: WP_062300536.1

17. Anhydrous-N-Acetylmuramyl-tetrapeptide L,D-carboxypeptidase
   1,6-anhydrous-N-Acetylmuramyl-tetrapeptide + H2O => D-Alanine + 1,6-anhydrous-N-Acetylmuramyl-tripeptide  (cytosol)
   Genes: WP_062300587.1

18. Anhydrous-N-Acetylmuramyl-tripeptide amidase
   1,6-anhydrous-N-Acetylmuramyl-tripeptide + H2O => L-alanine-D-glutamate-meso-2,6-diaminoheptanedioate + 1,6-anhydrous-N-Acetylmuramate  (cytosol)
   Genes: WP_062300536.1

19. Murein D,D-endopeptidase (murein4px4p) (periplasm)
   H2O + Two disacharide linked murein units, tetrapeptide corsslinked tetrapeptide (A2pm->D-ala) (middle of chain) => Two linked disacharide tetrapeptide murein units (uncrosslinked, middle of chain)  (periplasm)

20. Murein lytic transglycosylase (murein4p4p) (periplasm)
   Two linked disacharide tetrapeptide murein units (uncrosslinked, middle of chain) => 2 N-Acetyl-D-glucosamine(anhydrous)N-Acetylmuramyl-tetrapeptide  (periplasm)
   Genes: WP_053225112.1 or WP_062299386.1 or WP_062299640.1

21. Murein L,D-endopeptidase (murein3px3p) (periplasm)
   H2O + Two disacharide linked murein units, tripeptide crosslinked tripeptide (A2pm->A2pm) (middle of chain) => Two linked disacharide tripeptide murein units (uncrosslinked, middle of chain)  (periplasm)
   Genes: WP_053224188.1 or WP_062299529.1 or WP_062300229.1 or WP_062300231.1 or WP_062301457.1 or WP_062302046.1 or WP_082794012.1

22. Murein lytic transglycosylase (murein3p3p) (periplasm)
   Two linked disacharide tripeptide murein units (uncrosslinked, middle of chain) => 2 N-Acetyl-D-glucosamine(anhydrous)N-Acetylmuramyl-tripeptide  (periplasm)
   Genes: WP_053225112.1 or WP_062299386.1 or WP_062299640.1

23. N-Acetyl-D-glucosamine(anhydrous)N-Acetylmuramyl-tripeptide amidase (periplasm)
   N-Acetyl-D-glucosamine(anhydrous)N-Acetylmuramyl-tripeptide + H2O => L-alanine-D-glutamate-meso-2,6-diaminoheptanedioate + N-Acetyl-D-glucosamine(anhydrous)N-Acetylmuramic acid  (periplasm)
   Genes: WP_062300536.1

24. Tripeptide (LalaDgluMdap) transport via ABC system (periplasm)
   ATP [cytosol] + H2O [cytosol] + L-alanine-D-glutamate-meso-2,6-diaminoheptanedioate [periplasm] => L-alanine-D-glutamate-meso-2,6-diaminoheptanedioate [cytosol] + ADP [cytosol] + H+ [cytosol] + Phosphate [cytosol]

25. GlcNAc-anhMurNAc tripeptide transport in via proton symport (periplasm)
   N-Acetyl-D-glucosamine(anhydrous)N-Acetylmuramyl-tripeptide [periplasm] + H+ [periplasm] => N-Acetyl-D-glucosamine(anhydrous)N-Acetylmuramyl-tripeptide [cytosol] + H+ [cytosol]

26. Murein L,D-endopeptidase (murein5px3p) (periplasm)
   H2O + Two disacharide linked murein units, pentapeptide corsslinked tripeptide (A2pm->A2pm) (middle of chain) => Two linked disacharide pentapeptide and tripeptide murein units (uncrosslinked, middle of chain)  (periplasm)
   Genes: WP_053224188.1 or WP_062299529.1 or WP_062300229.1 or WP_062300231.1 or WP_062301457.1 or WP_062302046.1 or WP_082794012.1

27. Murein lytic transglycosylase (murein4p3p) (periplasm)
   Two linked disacharide tetrapeptide and tripeptide murein units (uncrosslinked, middle of chain) => N-Acetyl-D-glucosamine(anhydrous)N-Acetylmuramyl-tripeptide + N-Acetyl-D-glucosamine(anhydrous)N-Acetylmuramyl-tetrapeptide  (periplasm)
   Genes: WP_053225112.1 or WP_062299386.1 or WP_062299640.1

Subsystem: Murein Recycling